One subsystem of SRR22360834_bin.10 (ParkinsonLab/Chicken_microbiome), a genome-scale metabolic model of Candidatus Heritagella intestinalis: 3 reactions and 2 genes.

reaction | equation | compartment | EC | gene rule | PMID
D-mannose-6-phosphate aldose-ketose-isomerase | D-mannose-6-phosphate <-> D-fructose-6-phosphate | cytosol | 5.3.1.8 | k141_16804_1529_2482 | -
D-Mannose 6-phosphate 1,6-phosphomutase | D-mannose-6-phosphate <-> D-Mannose1-phosphate | cytosol | 5.4.2.8, 2.7.5.7 | k141_26494_2805_4148 | -
D-mannose-6-phosphate aldose-ketose-isomerase | D-mannose-6-phosphate <-> 6-O-phosphonato-beta-D-fructofuranose | cytosol | 5.3.1.8 | k141_16804_1529_2482 | -

Subsystem: beta-1,4-D-mannosyl-N-acetyl-D-glucosamine degradation